Oxidative phosphorylation in Thiothrix eikelboomii

Class: Energy metabolism. Proteins placed by automatic annotation (unreviewed entries).

Member: cytochrome-c oxidase (EC 7.1.1.9). Genes: SAMN02745130_02087 (A0A1T4WT33)
  4 Fe(II)-[cytochrome c] + O2 + 8 H(+)(in) = 4 Fe(III)-[cytochrome c] + 2 H2O + 4 H(+)(out) [RHEA:11436]
Other members. Genes: SAMN02745130_02090 (A0A1T4WVA9)
